Organism: Micromonospora orduensis. Proteins placed by automatic annotation (unreviewed entries).

Member: ribonucleoside-diphosphate reductase (EC 1.17.4.1). Genes: FHG89_12660 (A0A5C4QRC8), FHG89_12665 (A0A5C4QT48)
  a 2'-deoxyribonucleoside 5'-diphosphate + [thioredoxin]-disulfide + H2O = a ribonucleoside 5'-diphosphate + [thioredoxin]-dithiol [RHEA:23252]

Pathway: DNA replication (genetic information processing) in Micromonospora orduensis.
